Organism: Ventosimonas gracilis. Proteins placed by automatic annotation (unreviewed entries).

Sub-pathway: L-glutamate and succinate from L-arginine
Step 2 of 5: N-succinylarginine dihydrolase (EC 3.5.3.23). Genes: astB (AXE65_04585, A0A139SQG8)
  N(2)-succinyl-L-arginine + 2 H2O + 2 H(+) = N(2)-succinyl-L-ornithine + 2 NH4(+) + CO2 [RHEA:19533]
Step 4 of 5: succinylglutamate-semialdehyde dehydrogenase (EC 1.2.1.71). Genes: astD (AXE65_04590, A0A139SQF7)
  N-succinyl-L-glutamate 5-semialdehyde + NAD(+) + H2O = N-succinyl-L-glutamate + NADH + 2 H(+) [RHEA:10812]
Step 5 of 5: succinylglutamate desuccinylase (EC 3.5.1.96). Genes: astE (AXE65_04580, A0A139SQP4)
  N-succinyl-L-glutamate + H2O = L-glutamate + succinate [RHEA:15169]

Pathway: L-arginine degradation via AST pathway (amino-acid degradation) in Ventosimonas gracilis.
